One subsystem of 2029117.3 (emmamglass/ProbioticsAndWomensHealth), a genome-scale metabolic model of Vandammella animalimorsus: 12 reactions and 9 genes.
The model file names no subsystems; reactions are grouped by the subsystem or pathway that their identifiers have in BiGG, VMH, KEGG or MetaCyc, so a group may be only a fragment of its pathway.
Identifiers like melm:C7H73_06590 are KEGG genes, often of other species, which seem to stand in for this genome's matching genes.

reaction | equation | compartment | EC | gene rule | PMID
(E)-4-hydroxy-3-methylbut-2-en-1-yl-diphosphate:oxidized ferredoxin | 2-C-methyl-D-erythritol2-4-cyclodiphosphate + 2 H+ + 2 Reducedferredoxin <-> 1-Hydroxy-2-methyl-2-butenyl 4-diphosphate + H2O + 2 Oxidizedferredoxin | cytosol | 1.17.7.1 | melm:C7H73_06590 | -
(E)-4-hydroxy-3-methylbut-2-en-1-yl diphosphate reductase | NADH + H+ + 1-Hydroxy-2-methyl-2-butenyl 4-diphosphate -> DMAPP + H2O + NAD | cytosol | 1.17.1.2 | sth:STH1670 or rta:Rta_30310 | -
(2E,6E)-farnesyl diphosphate synthetase | Isopentenyldiphosphate + DMAPP -> PPi + H+ + Geranyldiphosphate | cytosol | 2.5.1.1 | acra:BSY15_398 | -
(2E,6E)-farnesyl diphosphate synthase | Geranyldiphosphate + Isopentenyldiphosphate -> Farnesyldiphosphate + PPi + H+ | cytosol | 2.5.1.10 | acra:BSY15_398 | -
(2E,6E)-Farnesyl-Diphosphate:Isopentenyl-Diphosphate Farnesyltranstransferase (Adding 5 Isopentenyl Units) | 5 Isopentenyldiphosphate + Farnesyldiphosphate -> 5 PPi + 5 H+ + Farnesylfarnesylgeraniol | cytosol | 2.5.1.90 | dac:Daci_5487 | -
(E)-4-hydroxy-3-methylbut-2-en-1-yl diphosphate reductase | NADPH + H+ + 1-Hydroxy-2-methyl-2-butenyl 4-diphosphate -> Isopentenyldiphosphate + H2O + NADP | cytosol | 1.17.1.2 | sth:STH1670 or rta:Rta_30310 | -
Di-Trans,Poly-Cis-Decaprenyl-Diphosphate:Isopentenyl-Diphosphate | trans,trans,cis-Geranylgeranyl diphosphate + 7 Isopentenyldiphosphate -> 7 PPi + 7 H+ + Bactoprenyl diphosphate | cytosol | 2.5.1.31 | cke:B5M06_11250 | -
Isopentenyl Phosphate Kinase | Isopentenyl phosphate + ATP + H+ <-> ADP + Isopentenyldiphosphate | cytosol | 2.7.4.-, 2.7.4.26 | - | -
2-C-methyl-D-erythritol 2,4-cyclodiphosphate synthase | CMP + 2-C-methyl-D-erythritol2-4-cyclodiphosphate -> 2-phospho-4--cytidine5-diphospho-2-C-methyl-D-erythritol | cytosol | 4.6.1.12 | vff:VITFI_CDS2100 | -
Cdp-Me Kinase | 4--cytidine5-diphospho-2-C-methyl-D-erythritol + ATP <-> ADP + H+ + 2-phospho-4--cytidine5-diphospho-2-C-methyl-D-erythritol | cytosol | 2.7.1.148 | aaa:Acav_3524 | -
1-Deoxy-D-xylulose-5-phosphate isomeroreductase | 2-C-methyl-D-erythritol4-phosphate + NADP <-> NADPH + H+ + 1-deoxy-D-xylulose5-phosphate | cytosol | 1.1.1.267 | cbaa:SRAA_0720 | -
(R)-Mevalonate:NADP+ oxidoreductase (CoA acylating) | 2 NADP + CoA + Mevalonic acid <-> 2 NADPH + 2 H+ + HMG-CoA | cytosol | 1.1.1.34 | - | -

Subsystem: Terpenoid backbone biosynthesis